A KEGG organism pathway
Organism: Henningerozyma blattae (Eukaryotes > Fungi > Ascomycetes > Saccharomycetes)
Projected from a reference pathway through KEGG orthologs, so not all of it need apply to this organism.

Reaction sequence 1:
(1) D-Fructose 6-phosphate => D-Glucosamine 6-phosphate. L-Glutamine + D-Fructose 6-phosphate <=> L-Glutamate + D-Glucosamine 6-phosphate (R00768, EC 2.6.1.16). Catalysed by glutamine---fructose-6-phosphate transaminase (isomerizing): TBLA0I00790 (TBLA_0I00790), TBLA0H01620 (TBLA_0H01620).
(2) D-Glucosamine 6-phosphate => N-Acetyl-D-glucosamine 6-phosphate. Acetyl-CoA + D-Glucosamine 6-phosphate <=> CoA + N-Acetyl-D-glucosamine 6-phosphate (R02058, EC 2.3.1.4). Catalysed by glucosamine-phosphate N-acetyltransferase: TBLA0D02580 (TBLA_0D02580).
(3) N-Acetyl-D-glucosamine 6-phosphate <=> N-Acetyl-alpha-D-glucosamine 1-phosphate (R08193, EC 5.4.2.3). Catalysed by phosphoacetylglucosamine mutase: TBLA0G00980 (TBLA_0G00980).
(4) N-Acetyl-alpha-D-glucosamine 1-phosphate => UDP-N-acetyl-alpha-D-glucosamine. UTP + N-Acetyl-alpha-D-glucosamine 1-phosphate <=> Diphosphate + UDP-N-acetyl-alpha-D-glucosamine (R00416, EC 2.7.7.23). Catalysed by UDP-N-acetylglucosamine/UDP-N-acetylgalactosamine diphosphorylase: TBLA0B07300 (TBLA_0B07300).

Reaction sequence 2:
(1) alpha-D-Glucose => alpha-D-Glucose 6-phosphate. ATP + alpha-D-Glucose <=> ADP + alpha-D-Glucose 6-phosphate (R01786, EC 2.7.1.1). Catalysed by hexokinase: TBLA0A05050 (TBLA_0A05050), TBLA0I03540 (TBLA_0I03540), TBLA0A07540 (TBLA_0A07540), TBLA0E00110 (TBLA_0E00110), TBLA0B06320 (TBLA_0B06320).
(2) alpha-D-Glucose 6-phosphate <=> D-Glucose 1-phosphate. D-Glucose 1-phosphate <=> alpha-D-Glucose 6-phosphate (R00959, EC 5.4.2.2). Catalysed by phosphoglucomutase: TBLA0B09010 (TBLA_0B09010), TBLA0B03250 (TBLA_0B03250), TBLA0I01380 (TBLA_0I01380).
(3) D-Glucose 1-phosphate <=> UDP-glucose. UTP + D-Glucose 1-phosphate <=> Diphosphate + UDP-glucose (R00289, EC 2.7.7.9). Catalysed by UTP--glucose-1-phosphate uridylyltransferase: TBLA0G02340 (TBLA_0G02340), TBLA0I01540 (TBLA_0I01540).

Reaction sequence 3:
(1) D-Mannose => D-Mannose 6-phosphate. ATP + D-Mannose <=> ADP + D-Mannose 6-phosphate (R01326, EC 2.7.1.1). Catalysed by hexokinase: TBLA0A05050, TBLA0I03540, TBLA0A07540, TBLA0E00110, TBLA0B06320.
(2) D-Mannose 6-phosphate <=> D-Mannose 1-phosphate (R01818, EC 5.4.2.8). Catalysed by phosphomannomutase: TBLA0D02340 (TBLA_0D02340).
(3) D-Mannose 1-phosphate <=> GDP-mannose. GTP + D-Mannose 1-phosphate <=> Diphosphate + GDP-mannose (R00885, EC 2.7.7.13). Catalysed by mannose-1-phosphate guanylyltransferase: TBLA0A08130 (TBLA_0A08130).

Reaction sequence 4:
(1) alpha-D-Galactose => alpha-D-Galactose 1-phosphate. ATP + alpha-D-Galactose <=> ADP + alpha-D-Galactose 1-phosphate (R01092, EC 2.7.1.6). Catalysed by galactokinase: TBLA0G02800 (TBLA_0G02800), TBLA0I01750 (TBLA_0I01750).
(2) alpha-D-Galactose 1-phosphate <=> UDP-alpha-D-galactose. UDP-glucose + alpha-D-Galactose 1-phosphate <=> D-Glucose 1-phosphate + UDP-alpha-D-galactose (R00955, EC 2.7.7.12). Catalysed by UDPglucose--hexose-1-phosphate uridylyltransferase: TBLA0I01730 (TBLA_0I01730).

Further reactions:
* N-Acetyl-alpha-D-galactosamine 1-phosphate <=> UDP-N-acetyl-D-galactosamine. UTP + N-Acetyl-alpha-D-galactosamine 1-phosphate <=> Diphosphate + UDP-N-acetyl-D-galactosamine (R10183, EC 2.7.7.83). Catalysed by UDP-N-acetylglucosamine/UDP-N-acetylgalactosamine diphosphorylase: TBLA0B07300.
* D-Fructose 6-phosphate <=> D-Mannose 6-phosphate. D-Mannose 6-phosphate <=> D-Fructose 6-phosphate (R00772, EC 5.3.1.8). Catalysed by mannose-6-phosphate isomerase: TBLA0E01650 (TBLA_0E01650).
* UDP-glucose <=> UDP-alpha-D-galactose (R00291, EC 5.1.3.2). Catalysed by UDP-glucose 4-epimerase: TBLA0I01740 (TBLA_0I01740).
* UDP-N-acetyl-alpha-D-glucosamine => Chitin. UDP-N-acetyl-alpha-D-glucosamine + Chitin <=> UDP + Chitin (R02335, EC 2.4.1.16). Catalysed by chitin synthase: TBLA0B00640 (TBLA_0B00640), TBLA0B06770 (TBLA_0B06770), TBLA0G02840 (TBLA_0G02840).
* Chitin => N-Acetyl-D-glucosamine. Chitin + H2O <=> N-Acetyl-D-glucosamine + Chitin (R01206, EC 3.2.1.14). Catalysed by chitinase: TBLA0A02790 (TBLA_0A02790), TBLA0E01050 (TBLA_0E01050).
* D-Glucosamine => D-Glucosamine 6-phosphate. ATP + D-Glucosamine <=> ADP + D-Glucosamine 6-phosphate (R01961, EC 2.7.1.1). Catalysed by hexokinase: TBLA0A05050, TBLA0I03540, TBLA0A07540, TBLA0E00110, TBLA0B06320.
* Chitin => Chitosan. Chitin + n H2O <=> Chitosan + n Acetate (R02333, EC 3.5.1.41). Catalysed by chitin deacetylase: TBLA0B09960 (TBLA_0B09960).
* Chitin => Chitobiose. Chitin + H2O <=> Chitobiose + Chitin (R02334, EC 3.2.1.14). Catalysed by chitinase: TBLA0A02790, TBLA0E01050.
* alpha-D-Glucose 6-phosphate <=> beta-D-Fructose 6-phosphate (R02740, EC 5.3.1.9). Catalysed by glucose-6-phosphate isomerase: TBLA0H03640 (TBLA_0H03640).
* alpha-D-Glucose 6-phosphate <=> D-Fructose 6-phosphate (R13199, EC 5.3.1.9). Catalysed by glucose-6-phosphate isomerase: TBLA0H03640.
* D-Fructose => D-Fructose 6-phosphate. ATP + D-Fructose <=> ADP + D-Fructose 6-phosphate (R00760, EC 2.7.1.1). Catalysed by hexokinase: TBLA0A05050, TBLA0I03540, TBLA0A07540, TBLA0E00110, TBLA0B06320.

Other genes on the map:
* TBLA0A10090 (TBLA_0A10090): hypothetical protein [K00326; EC 1.6.2.2]
* TBLA0D04190 (TBLA_0D04190): hypothetical protein [K00326; EC 1.6.2.2]
* TBLA0B02970 (TBLA_0B02970): hypothetical protein [K00326; EC 1.6.2.2]
* TBLA0B01570 (TBLA_0B01570): hypothetical protein [K00326; EC 1.6.2.2]

Name of this pathway: Amino sugar and nucleotide sugar metabolism - Henningerozyma blattae
KEGG pathway tbl00520
Class: Metabolism > Glycan biosynthesis and metabolism

Modules complete in this genome:
* UDP-Glc biosynthesis, Glc => UDP-Glc (M00549)
* UDP-Gal biosynthesis, Gal => UDP-Gal (M00554)
* UDP-GlcNAc biosynthesis, eukaryotes, Fru-6P => UDP-GlcNAc (M00892)
* GDP-Man biosynthesis, Man => GDP-Man (M01015)
* GDP-Man biosynthesis, Fru-6P => GDP-Man (M01000)
